Prephenate biosynthesis in Alteromonas profundi

Class: Metabolic intermediate biosynthesis. Proteins placed by automatic annotation (unreviewed entries).

Sub-pathway: prephenate from chorismate
Step 1 of 1: chorismate mutase (EC 5.4.99.5); prephenate dehydratase (EC 4.2.1.51). Genes: pheA (GTH32_08170, A0A7X5LKQ3)
  chorismate = prephenate [RHEA:13897]
  prephenate + H(+) = 3-phenylpyruvate + CO2 + H2O [RHEA:21648]

Not placed at a step:
Other members. Genes: tyrA (GTH32_08165, A0A7X5LLH9)
